Clusters of the STRING functional association network
Organism: Tannerella forsythia

Peptidyl-prolyl cis-trans isomerase, FKBP-type, N-terminal, and KR domain: BFO_1683 (Oxidoreductase, short chain dehydrogenase/reductase family protein); BFO_2623 (Hypothetical protein); fkpB_1 (Peptidyl-prolyl cis-trans isomerase, FKBP-type); fkpB_2 (Peptidyl-prolyl cis-trans isomerase, FKBP-type); mip (Outer membrane protein MIP)
Queuosine metabolic process: BFO_1303 (Putative S-adenosylmethionine:tRNA ribosyltransferase-isomerase); queA (S-adenosylmethionine:tRNA ribosyltransferase-isomerase); queF (preQ(1) synthase); tgt (tRNA-guanine transglycosylase); queC (Queuosine biosynthesis protein QueC); BFO_2525 (Putative membrane protein)
Mixed, incl. O-Antigen nucleotide sugar biosynthesis, and Glycosyl transferases group 1: BFO_0067 (Hypothetical protein); BFO_0068 (Glycosyltransferase, group 1 family protein); galE (UDP-glucose 4-epimerase); rfbA (Glucose-1-phosphate thymidylyltransferase); cutC (CutC family protein); BFO_0540 (Nucleotide sugar dehydrogenase); BFO_0542 (Hypothetical protein); BFO_0543 (Putative membrane protein); BFO_0544 (Glycosyltransferase, group 1 family protein); BFO_0545 (Hypothetical protein); BFO_0547 (Identified by match to protein family HMM PF00534); rfbD (dTDP-4-dehydrorhamnose reductase); degT (Pleiotropic regulatory protein DegT); BFO_1046 (Hypothetical protein); BFO_1048 (Bacterial transferase hexapeptide repeat protein); BFO_1049 (Glycosyltransferase, group 1 family protein); BFO_1050 (UDP-N-acetylglucosamine 2-epimerase); BFO_1051 (Nucleotide sugar dehydrogenase); BFO_1053 (Hypothetical protein); BFO_1054 (Hypothetical protein); BFO_1057 (Glycosyltransferase, group 1 family protein); BFO_1058 (Hypothetical protein); BFO_1059 (Hypothetical protein); BFO_1060 (Hypothetical protein); BFO_1061 (Methyltransferase domain protein); BFO_1062 (Hypothetical protein); BFO_1063 (Putative N-acylneuraminate cytidylyltransferase); BFO_1064 (Nucleotidyl transferase); neuC (UDP-N-acetyl-D-glucosamine 2-epimerase, UDP-hydrolysing); neuB (N-acetylneuraminate synthase); BFO_1067 (Hypothetical protein); BFO_1068 (Polysaccharide deacetylase); BFO_1069 (Hypothetical protein); BFO_1071 (Oxidoreductase, short chain dehydrogenase/reductase family protein); BFO_1072 (Hypothetical protein); BFO_1073 (Identified by match to protein family HMM PF01041); BFO_1074 (NAD dependent epimerase/dehydratase family protein); BFO_1075 (Polysaccharide biosynthesis protein); BFO_1076 (Hypothetical protein); BFO_1077 (Oxidoreductase, NAD-binding domain protein); BFO_1078 (Hypothetical protein); BFO_1803 (Exopolysaccharide biosynthesis polyprenyl glycosylphosphotransferase); glmM (Phosphoglucosamine mutase); BFO_1987 (Glycosyltransferase, group 2 family protein); BFO_1990 (Glycosyltransferase, group 1 family protein); BFO_1995 (Bacterial transferase hexapeptide repeat protein); rfbC (dTDP-4-dehydrorhamnose 3,5-epimerase); rffG (dTDP-glucose 4,6-dehydratase); BFO_2130 (Glycosyltransferase, group 2 family protein); BFO_2131 (Acetyltransferase, GNAT family); BFO_2132 (Hypothetical protein); BFO_2133 (DNA (cytosine-5-)-methyltransferase); BFO_2134 (Restriction endonuclease BglII); BFO_2248 (NAD dependent epimerase/dehydratase family protein); BFO_2645 (NAD dependent epimerase/dehydratase family protein); BFO_2943 (Nucleotide sugar dehydrogenase); BFO_2944 (Putative mannose-1-phosphate guanylyltransferase/mannose-6-phosphate i); BFO_3047 (Undecaprenyl-phosphate glucose phosphotransferase); fcl (GDP-L-fucose synthetase); gmd (GDP-mannose 4,6-dehydratase)
Mixed, incl. O-Antigen nucleotide sugar biosynthesis, and Glycosyl transferases group 1: BFO_0067 (Hypothetical protein); BFO_0068 (Glycosyltransferase, group 1 family protein); galE (UDP-glucose 4-epimerase); rfbA (Glucose-1-phosphate thymidylyltransferase); cutC (CutC family protein); BFO_0540 (Nucleotide sugar dehydrogenase); BFO_0542 (Hypothetical protein); BFO_0543 (Putative membrane protein); BFO_0544 (Glycosyltransferase, group 1 family protein); BFO_0545 (Hypothetical protein); BFO_0547 (Identified by match to protein family HMM PF00534); rfbD (dTDP-4-dehydrorhamnose reductase); degT (Pleiotropic regulatory protein DegT); BFO_1046 (Hypothetical protein); BFO_1048 (Bacterial transferase hexapeptide repeat protein); BFO_1049 (Glycosyltransferase, group 1 family protein); BFO_1050 (UDP-N-acetylglucosamine 2-epimerase); BFO_1051 (Nucleotide sugar dehydrogenase); BFO_1053 (Hypothetical protein); BFO_1054 (Hypothetical protein); BFO_1057 (Glycosyltransferase, group 1 family protein); BFO_1058 (Hypothetical protein); BFO_1059 (Hypothetical protein); BFO_1060 (Hypothetical protein); BFO_1061 (Methyltransferase domain protein); BFO_1062 (Hypothetical protein); BFO_1063 (Putative N-acylneuraminate cytidylyltransferase); BFO_1064 (Nucleotidyl transferase); neuC (UDP-N-acetyl-D-glucosamine 2-epimerase, UDP-hydrolysing); neuB (N-acetylneuraminate synthase); BFO_1067 (Hypothetical protein); BFO_1068 (Polysaccharide deacetylase); BFO_1069 (Hypothetical protein); BFO_1071 (Oxidoreductase, short chain dehydrogenase/reductase family protein); BFO_1072 (Hypothetical protein); BFO_1073 (Identified by match to protein family HMM PF01041); BFO_1074 (NAD dependent epimerase/dehydratase family protein); BFO_1075 (Polysaccharide biosynthesis protein); BFO_1076 (Hypothetical protein); BFO_1077 (Oxidoreductase, NAD-binding domain protein); BFO_1078 (Hypothetical protein); BFO_1803 (Exopolysaccharide biosynthesis polyprenyl glycosylphosphotransferase); glmM (Phosphoglucosamine mutase); BFO_1987 (Glycosyltransferase, group 2 family protein); BFO_1990 (Glycosyltransferase, group 1 family protein); BFO_1995 (Bacterial transferase hexapeptide repeat protein); rfbC (dTDP-4-dehydrorhamnose 3,5-epimerase); rffG (dTDP-glucose 4,6-dehydratase); BFO_2248 (NAD dependent epimerase/dehydratase family protein); BFO_2645 (NAD dependent epimerase/dehydratase family protein); BFO_2943 (Nucleotide sugar dehydrogenase); BFO_2944 (Putative mannose-1-phosphate guanylyltransferase/mannose-6-phosphate i); BFO_3047 (Undecaprenyl-phosphate glucose phosphotransferase); fcl (GDP-L-fucose synthetase); gmd (GDP-mannose 4,6-dehydratase)
Mixed, incl. O-Antigen nucleotide sugar biosynthesis, and Glycosyl transferases group 1: BFO_0067 (Hypothetical protein); BFO_0068 (Glycosyltransferase, group 1 family protein); galE (UDP-glucose 4-epimerase); rfbA (Glucose-1-phosphate thymidylyltransferase); BFO_0540 (Nucleotide sugar dehydrogenase); rfbD (dTDP-4-dehydrorhamnose reductase); degT (Pleiotropic regulatory protein DegT); BFO_1046 (Hypothetical protein); BFO_1048 (Bacterial transferase hexapeptide repeat protein); BFO_1049 (Glycosyltransferase, group 1 family protein); BFO_1050 (UDP-N-acetylglucosamine 2-epimerase); BFO_1051 (Nucleotide sugar dehydrogenase); BFO_1053 (Hypothetical protein); BFO_1054 (Hypothetical protein); BFO_1057 (Glycosyltransferase, group 1 family protein); BFO_1058 (Hypothetical protein); BFO_1059 (Hypothetical protein); BFO_1060 (Hypothetical protein); BFO_1061 (Methyltransferase domain protein); BFO_1062 (Hypothetical protein); BFO_1063 (Putative N-acylneuraminate cytidylyltransferase); BFO_1064 (Nucleotidyl transferase); neuC (UDP-N-acetyl-D-glucosamine 2-epimerase, UDP-hydrolysing); neuB (N-acetylneuraminate synthase); BFO_1067 (Hypothetical protein); BFO_1068 (Polysaccharide deacetylase); BFO_1069 (Hypothetical protein); BFO_1071 (Oxidoreductase, short chain dehydrogenase/reductase family protein); BFO_1072 (Hypothetical protein); BFO_1073 (Identified by match to protein family HMM PF01041); BFO_1074 (NAD dependent epimerase/dehydratase family protein); BFO_1075 (Polysaccharide biosynthesis protein); BFO_1076 (Hypothetical protein); BFO_1077 (Oxidoreductase, NAD-binding domain protein); BFO_1078 (Hypothetical protein); BFO_1803 (Exopolysaccharide biosynthesis polyprenyl glycosylphosphotransferase); glmM (Phosphoglucosamine mutase); BFO_1987 (Glycosyltransferase, group 2 family protein); BFO_1990 (Glycosyltransferase, group 1 family protein); BFO_1995 (Bacterial transferase hexapeptide repeat protein); rfbC (dTDP-4-dehydrorhamnose 3,5-epimerase); rffG (dTDP-glucose 4,6-dehydratase); BFO_2248 (NAD dependent epimerase/dehydratase family protein); BFO_2645 (NAD dependent epimerase/dehydratase family protein); BFO_2943 (Nucleotide sugar dehydrogenase); BFO_2944 (Putative mannose-1-phosphate guanylyltransferase/mannose-6-phosphate i); BFO_3047 (Undecaprenyl-phosphate glucose phosphotransferase); fcl (GDP-L-fucose synthetase); gmd (GDP-mannose 4,6-dehydratase)
Mixed, incl. O-Antigen nucleotide sugar biosynthesis, and CoA-binding domain: BFO_0067 (Hypothetical protein); BFO_0068 (Glycosyltransferase, group 1 family protein); galE (UDP-glucose 4-epimerase); rfbA (Glucose-1-phosphate thymidylyltransferase); BFO_0540 (Nucleotide sugar dehydrogenase); rfbD (dTDP-4-dehydrorhamnose reductase); degT (Pleiotropic regulatory protein DegT); BFO_1057 (Glycosyltransferase, group 1 family protein); BFO_1058 (Hypothetical protein); BFO_1059 (Hypothetical protein); BFO_1060 (Hypothetical protein); BFO_1061 (Methyltransferase domain protein); BFO_1062 (Hypothetical protein); BFO_1063 (Putative N-acylneuraminate cytidylyltransferase); BFO_1064 (Nucleotidyl transferase); neuC (UDP-N-acetyl-D-glucosamine 2-epimerase, UDP-hydrolysing); neuB (N-acetylneuraminate synthase); BFO_1067 (Hypothetical protein); BFO_1068 (Polysaccharide deacetylase); BFO_1069 (Hypothetical protein); BFO_1071 (Oxidoreductase, short chain dehydrogenase/reductase family protein); BFO_1072 (Hypothetical protein); BFO_1073 (Identified by match to protein family HMM PF01041); BFO_1074 (NAD dependent epimerase/dehydratase family protein); BFO_1075 (Polysaccharide biosynthesis protein); BFO_1076 (Hypothetical protein); BFO_1077 (Oxidoreductase, NAD-binding domain protein); BFO_1078 (Hypothetical protein); BFO_1803 (Exopolysaccharide biosynthesis polyprenyl glycosylphosphotransferase); glmM (Phosphoglucosamine mutase); BFO_1987 (Glycosyltransferase, group 2 family protein); BFO_1990 (Glycosyltransferase, group 1 family protein); BFO_1995 (Bacterial transferase hexapeptide repeat protein); rfbC (dTDP-4-dehydrorhamnose 3,5-epimerase); rffG (dTDP-glucose 4,6-dehydratase); BFO_2248 (NAD dependent epimerase/dehydratase family protein); BFO_2645 (NAD dependent epimerase/dehydratase family protein); BFO_2943 (Nucleotide sugar dehydrogenase); BFO_2944 (Putative mannose-1-phosphate guanylyltransferase/mannose-6-phosphate i); BFO_3047 (Undecaprenyl-phosphate glucose phosphotransferase); fcl (GDP-L-fucose synthetase); gmd (GDP-mannose 4,6-dehydratase)
Mixed, incl. O-Antigen nucleotide sugar biosynthesis, and CoA-binding domain: BFO_0067 (Hypothetical protein); BFO_0068 (Glycosyltransferase, group 1 family protein); galE (UDP-glucose 4-epimerase); rfbA (Glucose-1-phosphate thymidylyltransferase); BFO_0540 (Nucleotide sugar dehydrogenase); rfbD (dTDP-4-dehydrorhamnose reductase); degT (Pleiotropic regulatory protein DegT); BFO_1068 (Polysaccharide deacetylase); BFO_1069 (Hypothetical protein); BFO_1071 (Oxidoreductase, short chain dehydrogenase/reductase family protein); BFO_1072 (Hypothetical protein); BFO_1073 (Identified by match to protein family HMM PF01041); BFO_1074 (NAD dependent epimerase/dehydratase family protein); BFO_1075 (Polysaccharide biosynthesis protein); BFO_1076 (Hypothetical protein); BFO_1077 (Oxidoreductase, NAD-binding domain protein); BFO_1078 (Hypothetical protein); BFO_1803 (Exopolysaccharide biosynthesis polyprenyl glycosylphosphotransferase); glmM (Phosphoglucosamine mutase); BFO_1987 (Glycosyltransferase, group 2 family protein); BFO_1990 (Glycosyltransferase, group 1 family protein); BFO_1995 (Bacterial transferase hexapeptide repeat protein); rfbC (dTDP-4-dehydrorhamnose 3,5-epimerase); rffG (dTDP-glucose 4,6-dehydratase); BFO_2248 (NAD dependent epimerase/dehydratase family protein); BFO_2645 (NAD dependent epimerase/dehydratase family protein); BFO_2943 (Nucleotide sugar dehydrogenase); BFO_2944 (Putative mannose-1-phosphate guanylyltransferase/mannose-6-phosphate i); BFO_3047 (Undecaprenyl-phosphate glucose phosphotransferase); fcl (GDP-L-fucose synthetase); gmd (GDP-mannose 4,6-dehydratase)
O-Antigen nucleotide sugar biosynthesis: galE (UDP-glucose 4-epimerase); rfbA (Glucose-1-phosphate thymidylyltransferase); BFO_0540 (Nucleotide sugar dehydrogenase); rfbD (dTDP-4-dehydrorhamnose reductase); BFO_1073 (Identified by match to protein family HMM PF01041); BFO_1803 (Exopolysaccharide biosynthesis polyprenyl glycosylphosphotransferase); glmM (Phosphoglucosamine mutase); rfbC (dTDP-4-dehydrorhamnose 3,5-epimerase); rffG (dTDP-glucose 4,6-dehydratase); BFO_2248 (NAD dependent epimerase/dehydratase family protein); BFO_2645 (NAD dependent epimerase/dehydratase family protein); BFO_2944 (Putative mannose-1-phosphate guanylyltransferase/mannose-6-phosphate i); BFO_3047 (Undecaprenyl-phosphate glucose phosphotransferase); fcl (GDP-L-fucose synthetase); gmd (GDP-mannose 4,6-dehydratase)
Polyketide sugar unit biosynthesis, and UDP binding domain: rfbA (Glucose-1-phosphate thymidylyltransferase); BFO_0540 (Nucleotide sugar dehydrogenase); rfbD (dTDP-4-dehydrorhamnose reductase); rfbC (dTDP-4-dehydrorhamnose 3,5-epimerase); rffG (dTDP-glucose 4,6-dehydratase); BFO_2248 (NAD dependent epimerase/dehydratase family protein)
NADP+ binding, and CoA-binding domain: BFO_1073 (Identified by match to protein family HMM PF01041); BFO_1803 (Exopolysaccharide biosynthesis polyprenyl glycosylphosphotransferase); BFO_3047 (Undecaprenyl-phosphate glucose phosphotransferase); fcl (GDP-L-fucose synthetase); gmd (GDP-mannose 4,6-dehydratase)
Mixed, incl. O-Antigen nucleotide sugar biosynthesis, and Phosphopantetheine: degT (Pleiotropic regulatory protein DegT); BFO_1068 (Polysaccharide deacetylase); BFO_1069 (Hypothetical protein); BFO_1071 (Oxidoreductase, short chain dehydrogenase/reductase family protein); BFO_1072 (Hypothetical protein); BFO_1074 (NAD dependent epimerase/dehydratase family protein); BFO_1075 (Polysaccharide biosynthesis protein); BFO_1076 (Hypothetical protein); BFO_1077 (Oxidoreductase, NAD-binding domain protein); BFO_1078 (Hypothetical protein); BFO_1995 (Bacterial transferase hexapeptide repeat protein); BFO_2943 (Nucleotide sugar dehydrogenase)
Mixed, incl. Phosphopantetheine, and Chromosome segregation: BFO_1071 (Oxidoreductase, short chain dehydrogenase/reductase family protein); BFO_1072 (Hypothetical protein); BFO_1074 (NAD dependent epimerase/dehydratase family protein); BFO_1075 (Polysaccharide biosynthesis protein); BFO_1076 (Hypothetical protein)
Mixed, incl. Methyltransferase domain, and Acylneuraminate cytidylyltransferase: BFO_1057 (Glycosyltransferase, group 1 family protein); BFO_1058 (Hypothetical protein); BFO_1059 (Hypothetical protein); BFO_1060 (Hypothetical protein); BFO_1061 (Methyltransferase domain protein); BFO_1062 (Hypothetical protein); BFO_1063 (Putative N-acylneuraminate cytidylyltransferase); BFO_1064 (Nucleotidyl transferase); neuC (UDP-N-acetyl-D-glucosamine 2-epimerase, UDP-hydrolysing); neuB (N-acetylneuraminate synthase); BFO_1067 (Hypothetical protein)
Mixed, incl. Acylneuraminate cytidylyltransferase, and UDP-N-acetylglucosamine 2-epimerase: BFO_1063 (Putative N-acylneuraminate cytidylyltransferase); BFO_1064 (Nucleotidyl transferase); neuC (UDP-N-acetyl-D-glucosamine 2-epimerase, UDP-hydrolysing); neuB (N-acetylneuraminate synthase); BFO_1067 (Hypothetical protein)
Mixed, incl. UDP-N-acetyl-D-mannosamine/glucosamine dehydrogenase, and UDP-N-acetylglucosamine 2-epimerase: BFO_1046 (Hypothetical protein); BFO_1048 (Bacterial transferase hexapeptide repeat protein); BFO_1049 (Glycosyltransferase, group 1 family protein); BFO_1050 (UDP-N-acetylglucosamine 2-epimerase); BFO_1051 (Nucleotide sugar dehydrogenase)
Protein tyrosine kinase activity, and Iron-sulfur cluster-binding domain: BFO_0542 (Hypothetical protein); BFO_0543 (Putative membrane protein); BFO_0544 (Glycosyltransferase, group 1 family protein); BFO_0545 (Hypothetical protein); BFO_0547 (Identified by match to protein family HMM PF00534)
Mixed, incl. Acetyltransferase (GNAT) domain, and DNA alkylation: BFO_2130 (Glycosyltransferase, group 2 family protein); BFO_2131 (Acetyltransferase, GNAT family); BFO_2132 (Hypothetical protein); BFO_2133 (DNA (cytosine-5-)-methyltransferase); BFO_2134 (Restriction endonuclease BglII)
Mixed, incl. Protease TIKI1/2-like, and Rhodanese-like domain: BFO_0107 (GumN protein); BFO_1042 (Putative PGL/P-HBAD biosynthesis glycosyltransferase); BFO_1043 (Glycosyltransferase, group 1 family protein); BFO_1044 (Hypothetical protein); BFO_1139 (Phage shock protein PspE family protein)
Mixed, incl. Glycogen metabolic process, and Starch and sucrose metabolism: BFO_0169 (Glycosyl hydrolase, family 57); BFO_0170 (Glycosyltransferase, group 1 family protein); BFO_0171 (Putative glycogen debranching enzyme); BFO_0172 (Hypothetical protein); BFO_0173 (Hypothetical protein); BFO_0174 (Hypothetical protein); BFO_0320 (Starch synthase catalytic domain protein); BFO_0816 (1,4-alpha-glucan-branching enzyme); BFO_0974 (1,4-alpha-glucan-branching enzyme); BFO_1982 (Alpha amylase, catalytic domain protein); BFO_1983 (Hypothetical protein); BFO_1984 (Methyltransferase domain protein); BFO_1985 (Putative membrane protein); BFO_2501 (Putative 4-alpha-glucanotransferase); BFO_3299 (Endoribonuclease L-PSP); BFO_3301 (Acyltransferase); BFO_3302 (Hypothetical protein); BFO_3303 (Starch synthase); glgP (Alpha-glucan phosphorylase)
Starch and sucrose metabolism, and 4-alpha-glucanotransferase activity: BFO_0169 (Glycosyl hydrolase, family 57); BFO_0170 (Glycosyltransferase, group 1 family protein); BFO_0171 (Putative glycogen debranching enzyme); BFO_0172 (Hypothetical protein); BFO_0173 (Hypothetical protein); BFO_0174 (Hypothetical protein); BFO_0320 (Starch synthase catalytic domain protein); BFO_0816 (1,4-alpha-glucan-branching enzyme); BFO_0974 (1,4-alpha-glucan-branching enzyme); BFO_2501 (Putative 4-alpha-glucanotransferase); glgP (Alpha-glucan phosphorylase)
Glucan biosynthetic process, and Carbohydrate-binding-like fold: BFO_0320 (Starch synthase catalytic domain protein); BFO_0816 (1,4-alpha-glucan-branching enzyme); BFO_0974 (1,4-alpha-glucan-branching enzyme); BFO_2501 (Putative 4-alpha-glucanotransferase); glgP (Alpha-glucan phosphorylase)
Mixed, incl. LUD domain, and Protein lipoylation: lipA (Lipoyl synthase); BFO_2713 (Transporter, lactate permease family); BFO_2714 (Identified by match to protein family HMM PF02589); BFO_2715 (Putative iron-sulfur cluster-binding protein); BFO_2716 (Cysteine-rich domain protein); BFO_2717 (Hypothetical protein); BFO_2718 (Hypothetical protein); BFO_2719 (Hydrolase, NUDIX family); BFO_2720 (ACT domain protein); BFO_2723 (Hypothetical protein); mtgA (Monofunctional biosynthetic peptidoglycan transglycosylase); lipB (Lipoyl(octanoyl) transferase); BFO_2890 (Hypothetical protein); BFO_2891 (Hypothetical protein); BFO_2892 (Hypothetical protein); mltG (YceG family protein); BFO_2894 (Putative indolepyruvate ferredoxin oxidoreductase, alpha subunit); BFO_2895 (Putative indolepyruvate ferredoxin oxidoreductase, beta subunit)
Mixed, incl. LUD domain, and Protein lipoylation: lipA (Lipoyl synthase); BFO_2713 (Transporter, lactate permease family); BFO_2714 (Identified by match to protein family HMM PF02589); BFO_2715 (Putative iron-sulfur cluster-binding protein); BFO_2716 (Cysteine-rich domain protein); BFO_2717 (Hypothetical protein); BFO_2718 (Hypothetical protein); BFO_2719 (Hydrolase, NUDIX family); BFO_2723 (Hypothetical protein); mtgA (Monofunctional biosynthetic peptidoglycan transglycosylase); lipB (Lipoyl(octanoyl) transferase)
LUD domain, and Organic acid transmembrane transport: BFO_2713 (Transporter, lactate permease family); BFO_2714 (Identified by match to protein family HMM PF02589); BFO_2715 (Putative iron-sulfur cluster-binding protein); BFO_2716 (Cysteine-rich domain protein); BFO_2717 (Hypothetical protein)
Mixed, incl. Oxidoreductase activity, acting on the aldehyde or oxo group of donors, iron-sulfur protein as acceptor, and Pyruvate ferredoxin/flavodoxin oxidoreductase: BFO_2720 (ACT domain protein); BFO_2891 (Hypothetical protein); BFO_2892 (Hypothetical protein); mltG (YceG family protein); BFO_2894 (Putative indolepyruvate ferredoxin oxidoreductase, alpha subunit); BFO_2895 (Putative indolepyruvate ferredoxin oxidoreductase, beta subunit)
Mixed, incl. Sporulation, and Endoribonuclease activity: BFO_0937 (DNA alkylation repair enzyme); BFO_0938 (Glyoxylate reductase); BFO_0939 (Transporter gate domain protein); ybeY (Translation metalloprotein YbeY); BFO_1106 (Hypothetical protein); BFO_1107 (Hypothetical protein); BFO_1108 (Hypothetical protein); rnz (Ribonuclease Z); BFO_1110 (Transposase, IS116/IS110/IS902 family); BFO_2305 (Putative membrane protein); BFO_2306 (Hypothetical protein); BFO_2628 (Tat pathway signal sequence domain protein)
Mixed, incl. Armadillo-type fold, and D-isomer specific 2-hydroxyacid dehydrogenase, NAD-binding domain conserved site: BFO_0937 (DNA alkylation repair enzyme); BFO_0938 (Glyoxylate reductase); BFO_0939 (Transporter gate domain protein); ybeY (Translation metalloprotein YbeY); BFO_2628 (Tat pathway signal sequence domain protein)
Mixed, incl. RNA 3-end processing, and Transposase, IS116/IS110/IS902: BFO_1106 (Hypothetical protein); BFO_1107 (Hypothetical protein); BFO_1108 (Hypothetical protein); rnz (Ribonuclease Z); BFO_1110 (Transposase, IS116/IS110/IS902 family)
Mixed, incl. Glycerophospholipid metabolism, and Peptidase U32: BFO_0005 (Hypothetical protein); BFO_0006 (Acyltransferase); BFO_0789 (Hypothetical protein); BFO_0793 (Identified by match to protein family HMM PF09365); BFO_0794 (Hypothetical protein); BFO_0839 (Peptidase, U32 family); BFO_0911 (Putative membrane protein); BFO_0913 (HAD hydrolase, family IB); BFO_0914 (Prenyltransferase, UbiA family); BFO_0915 (Hypothetical protein); BFO_0917 (Hypothetical protein); BFO_1183 (MarC family integral membrane protein); prtC (Collagenase); BFO_1353 (Transporter, small conductance mechanosensitive ion channel MscS famil); BFO_1832 (Putative cardiolipin synthetase); BFO_2282 (Transporter, small conductance mechanosensitive ion channel MscS famil); BFO_2283 (Identified by match to protein family HMM PF00899); BFO_2284 (Putative undecaprenol kinase); cdsA (Phosphatidate cytidylyltransferase); BFO_2938 (Identified by match to protein family HMM PF03641); BFO_2939 (CDP-alcohol phosphatidyltransferase)
Mixed, incl. Glycerophospholipid metabolism, and UbiA prenyltransferase family: BFO_0005 (Hypothetical protein); BFO_0006 (Acyltransferase); BFO_0911 (Putative membrane protein); BFO_0913 (HAD hydrolase, family IB); BFO_0914 (Prenyltransferase, UbiA family); BFO_0915 (Hypothetical protein); BFO_0917 (Hypothetical protein); BFO_1832 (Putative cardiolipin synthetase); BFO_2284 (Putative undecaprenol kinase); cdsA (Phosphatidate cytidylyltransferase); BFO_2938 (Identified by match to protein family HMM PF03641); BFO_2939 (CDP-alcohol phosphatidyltransferase)
Glycerophospholipid metabolism, and Amine metabolic process: BFO_0005 (Hypothetical protein); BFO_0006 (Acyltransferase); BFO_2284 (Putative undecaprenol kinase); cdsA (Phosphatidate cytidylyltransferase); BFO_2938 (Identified by match to protein family HMM PF03641); BFO_2939 (CDP-alcohol phosphatidyltransferase)
Mixed, incl. Phospholipase D-like domain, and L-serine biosynthetic process: BFO_0911 (Putative membrane protein); BFO_0913 (HAD hydrolase, family IB); BFO_0914 (Prenyltransferase, UbiA family); BFO_0915 (Hypothetical protein); BFO_0917 (Hypothetical protein); BFO_1832 (Putative cardiolipin synthetase)
LSM domain superfamily, and Peptidase U32: BFO_1183 (MarC family integral membrane protein); prtC (Collagenase); BFO_1353 (Transporter, small conductance mechanosensitive ion channel MscS famil); BFO_2282 (Transporter, small conductance mechanosensitive ion channel MscS famil); BFO_2283 (Identified by match to protein family HMM PF00899)
Mixed, incl. Hydrolase activity, hydrolyzing O-glycosyl compounds, and Papain-like cysteine peptidase superfamily: BFO_0004 (Beta-lactamase); BFO_0028 (Polysaccharide deacetylase); BFO_0035 (Fibronectin type III domain protein); BFO_0036 (Glycosyltransferase, group 2 family protein); BFO_0037 (Hypothetical protein); BFO_0038 (Identified by match to protein family HMM PF08486); BFO_0039 (Putative membrane protein); BFO_0040 (Identified by match to protein family HMM PF07075); BFO_0041 (Putative membrane protein); BFO_0042 (Hypothetical protein); murQ (N-acetylmuramic acid 6-phosphate etherase); BFO_0243 (Pyridoxal phosphate enzyme, YggS family); BFO_0244 (Hypothetical protein); BFO_0245 (Acetyltransferase, GNAT family); BFO_0246 (Hypothetical protein); BFO_0247 (Hypothetical protein); BFO_0535 (Identified by match to protein family HMM PF07313); BFO_0699 (Glycosyl hydrolase family 3, C-terminal domain protein); BFO_1007 (Peptidase, S9A/B/C family, catalytic domain protein); BFO_1008 (THUMP domain protein); BFO_1009 (Putative lipoprotein); BFO_1010 (Hypothetical protein); BFO_1011 (Identified by match to protein family HMM PF00877); BFO_1012 (Tat pathway signal sequence domain protein); BFO_1887 (Identified by match to protein family HMM PF00149); BFO_1888 (Hypothetical protein); BFO_1923 (Glycosyl hydrolase family 20, catalytic domain protein); BFO_2009 (Hypothetical protein); BFO_2010 (Identified by match to protein family HMM PF01863); BFO_2092 (Identified by match to protein family HMM PF07075); BFO_2138 (HDIG domain protein); BFO_2140 (Identified by match to protein family HMM PF07075); BFO_2173 (Beta-lactamase); BFO_2176 (Transcriptional regulator, TetR family); BFO_2182 (Glycosyl hydrolase family 3, N-terminal domain protein); BFO_2183 (Identified by match to protein family HMM PF00691); BFO_2184 (Hypothetical protein); BFO_2185 (Hypothetical protein); BFO_2186 (Hypothetical protein); BFO_2187 (Hypothetical protein); BFO_2188 (Hypothetical protein); BFO_2627 (Identified by match to protein family HMM PF01841); BFO_2630 (Identified by match to protein family HMM PF08984); BFO_2632 (Hemerythrin HHE cation binding domain protein); BFO_2633 (Cupin domain protein); BFO_2636 (Hypothetical protein); BFO_2637 (Hypothetical protein)
